Transport, extracellular in Treponema berlinense ATCC BAA 909
Subsystem of EMBL GEMs Treponema berlinense ATCC BAA 909, a genome-scale metabolic model of Treponema berlinense ATCC BAA 909. It holds 28 reactions and 8 genes.
The model file names no subsystems; reactions are grouped by the subsystem or pathway that their identifiers have in BiGG, VMH, KEGG or MetaCyc, so a group may be only a fragment of its pathway.

- 4-Aminobutanoate [extracellular space] + H+ [extracellular space] ⇌ 4-Aminobutanoate [cytosol] + H+ [cytosol]. 4 aminobutyrate reversible transport in via proton symport, no gene assigned.
- Acetaldehyde [extracellular space] ⇌ Acetaldehyde [cytosol]. Acetaldehyde reversible transport, spontaneous (no gene).
- L-Alanine [extracellular space] + H+ [extracellular space] ⇌ L-Alanine [cytosol] + H+ [cytosol]. L alanine reversible transport via proton symport, encoded by B5D47_RS03850 [WP_078930512_1].
- L-Alanine [extracellular space] + Sodium [extracellular space] → L-Alanine [cytosol] + Sodium [cytosol]. Alanine-Sodium symporter, encoded by B5D47_RS03850 [WP_078930512_1].
- D Arabinose [extracellular space] ⇌ D Arabinose [cytosol]. D arabinose reversible transport, no gene assigned.
- Butyrate (n-C4:0) [extracellular space] + H+ [extracellular space] ⇌ Butyrate (n-C4:0) [cytosol] + H+ [cytosol]. Butyrate transport via proton symport, reversible, no gene assigned.
- Benzoate [extracellular space] ⇌ Benzoate [cytosol]. Benzoate transport (diffusion), spontaneous (no gene).
- Choline [extracellular space] + H+ [extracellular space] ⇌ Choline [cytosol] + H+ [cytosol]. Choline transport via proton symport, no gene assigned.
- CO2 [extracellular space] ⇌ CO2 [cytosol]. CO2 transporter via diffusion, spontaneous (no gene).
- ATP [cytosol] + H2O [cytosol] + Meso-2,6-Diaminoheptanedioate [extracellular space] → Meso-2,6-Diaminoheptanedioate [cytosol] + ADP [cytosol] + H+ [cytosol] + Phosphate [cytosol]. M-diaminopimelic acid ABC transport, no gene assigned.
- Ethanolamine [extracellular space] ⇌ Ethanolamine [cytosol]. Ethanolamine transport via diffusion  extracellular, no gene assigned.
- D-Glucose [extracellular space] + H+ [extracellular space] → D-Glucose [cytosol] + H+ [cytosol]. D-glucose transport in via proton symport, encoded by B5D47_RS08530 [WP_078931414_1].
- Glycine [extracellular space] + H+ [extracellular space] ⇌ Glycine [cytosol] + H+ [cytosol]. Glycine reversible transport via proton symport, encoded by B5D47_RS03850 [WP_078930512_1].
- Guanine [extracellular space] + H+ [extracellular space] → Guanine [cytosol] + H+ [cytosol]. Guanine reversible transport via proton symport, encoded by B5D47_RS01375 [WP_078930027_1].
- H2O [extracellular space] ⇌ H2O [cytosol]. H2O transport via diffusion, spontaneous (no gene).
- Hydrogen sulfide [extracellular space] ⇌ Hydrogen sulfide [cytosol]. H2St, spontaneous (no gene).
- H+ [extracellular space] + Hypoxanthine [extracellular space] → H+ [cytosol] + Hypoxanthine [cytosol]. Hypoxanthine reversible transport via proton symport, encoded by B5D47_RS01375 [WP_078930027_1].
- H+ [extracellular space] + L-Idonate [extracellular space] ⇌ H+ [cytosol] + L-Idonate [cytosol]. L-idonate transport via proton symport, reversible (EC 3.6.3), no gene assigned.
- H+ [extracellular space] + Potassium [extracellular space] → H+ [cytosol] + Potassium [cytosol]. Potassium reversible transport  via proton symport, encoded by B5D47_RS09355 [WP_078931579_1] or B5D47_RS11130 [WP_078931904_1] or (B5D47_RS11125 [WP_078931903_1] and B5D47_RS11130 [WP_078931904_1]).
- H+ [extracellular space] + D-Mannose [extracellular space] → H+ [cytosol] + D-Mannose [cytosol]. D mannose transport in via proton symport, encoded by B5D47_RS08530 [WP_078931414_1].
- Methanol [extracellular space] ⇌ Methanol [cytosol]. Methanol diffusion, no gene assigned.
- Ammonium [extracellular space] ⇌ Ammonium [cytosol]. Ammonia reversible transport, encoded by B5D47_RS11770 [WP_078930527_1] (can also be spontaneous).
- O2 [extracellular space] ⇌ O2 [cytosol]. O2 transport  diffusion, spontaneous (no gene).
- H+ [extracellular space] + L-Proline [extracellular space] ⇌ H+ [cytosol] + L-Proline [cytosol]. L proline reversible transport via proton symport, encoded by putP [WP_078931639_1].
- Sodium [extracellular space] + L-Proline [extracellular space] → Sodium [cytosol] + L-Proline [cytosol]. Na+/Proline-L symporter, encoded by putP [WP_078931639_1].
- Ornithine [cytosol] + Putrescine [extracellular space] ⇌ Putrescine [cytosol] + Ornithine [extracellular space]. Putrescine/ornithine antiporter, no gene assigned.
- Spermidine [cytosol] + H+ [extracellular space] → H+ [cytosol] + Spermidine [extracellular space]. Spermidine transport out via proton antiport, no gene assigned.
- H+ [extracellular space] + Succinate [extracellular space] ⇌ H+ [cytosol] + Succinate [cytosol]. Succinate transport via proton symport, no gene assigned.